beta-Lactam resistance - Pseudazoarcus pumilus
KEGG pathway atw01501
Organism: Pseudazoarcus pumilus (Prokaryotes > Bacteria > Betaproteobacteria > Pseudazoarcus)
Derived from the reference map by orthology, which does not show that the pathway is active here.
Class: Human Diseases > Drug resistance: antimicrobial

The beta-lactam antibiotics are the most widely used group of antibiotics, which exert their effect by interfering with the structural crosslinking of peptidoglycans in bacterial cell walls. Over the past decades, a rapid increase in the number of beta-lactam-resistant clinical isolates is observed. Bacterial resistance to beta-lactam antibiotics can be achieved by any of the following strategies: producing inactivating enzymes called beta-lactamases, altering the beta-lactam targets of penicillin-binding proteins (PBPs), reducing transport of beta-lactams into the periplasmic space via changes in porins, and using the mechanisms for exclusion of beta-lactams by way of efflux pumps. Resistance may result from intrinsic properties of organisms, through gene mutations, and through plasmid- and transposon-specified genes.

Interactions and regulation (reference wiring, genes placed by orthology)
Key: -> activation, -| inhibition, => induced expression, =| repressed expression, --- binding, -+- dissociation, ..> indirect effect, -/- lost interaction, ... state change.
beta-Lactam antibiotics -| C0099_00675 [mrcA]; mrdA; C0099_12300 [ftsI]; the complex of C0099_15415 [acrB]/C0099_00210 [acrB] + C0099_15420 [acrA]/C0099_00215 [acrA] + C0099_12435 [tolC]/C0099_00205 [oprM]/C0099_13170 [oprM]
beta-Lactam antibiotics -> C0099_15715 [ampG] (indirect effect)
C0099_15715 [ampG] -> C0099_05200 [nagZ] (indirect effect)

Genes
C0099_15715: AmpG family muropeptide MFS transporter [K08218]
C0099_05200: beta-N-acetylhexosaminidase [K01207; EC 3.2.1.52]
C0099_15420: efflux transporter periplasmic adaptor subunit [K03585]
C0099_00215: efflux transporter periplasmic adaptor subunit [K03585]
C0099_15415: multidrug transporter AcrB [K18138]
C0099_00210: hydrophobe/amphiphile efflux-1 family RND transporter [K18138]
C0099_00205: multidrug transporter [K18139]
C0099_13170: hypothetical protein [K18139]
C0099_12435: channel protein TolC [K12340]
C0099_00675: penicillin-binding protein [K05366; EC 2.4.99.28, 3.4.16.4]
mrdA (C0099_15235): penicillin-binding protein 2 [K05515; EC 3.4.16.4]
C0099_12300: cell division protein [K03587; EC 3.4.16.4]

Related pathways
Peptidoglycan biosynthesis
